Organism: Aspergillus nomiae NRRL 13137. Proteins placed by automatic annotation (unreviewed entries).

Sub-pathway: 5-amino-1-(5-phospho-D-ribosyl)imidazole from N(2)-formyl-N(1)-(5-phospho-D-ribosyl)glycinamide
Step 1 of 2: phosphoribosylformylglycinamidine synthase (EC 6.3.5.3). Genes: ANOM_010289 (A0A0L1IQX6)
  N(2)-formyl-N(1)-(5-phospho-beta-D-ribosyl)glycinamide + L-glutamine + ATP + H2O = 2-formamido-N(1)-(5-O-phospho-beta-D-ribosyl)acetamidine + L-glutamate + ADP + phosphate + H(+) [RHEA:17129]
Step 2 of 2: phosphoribosylformylglycinamidine cyclo-ligase (EC 6.3.3.1); phosphoribosylamine--glycine ligase (EC 6.3.4.13). Genes: ANOM_010328 (A0A0L1IMN3)
  2-formamido-N(1)-(5-O-phospho-beta-D-ribosyl)acetamidine + ATP = 5-amino-1-(5-phospho-beta-D-ribosyl)imidazole + ADP + phosphate + H(+) [RHEA:23032]
  5-phospho-beta-D-ribosylamine + glycine + ATP = N(1)-(5-phospho-beta-D-ribosyl)glycinamide + ADP + phosphate + H(+) [RHEA:17453]

Sub-pathway: 5-amino-1-(5-phospho-D-ribosyl)imidazole-4-carboxylate from 5-amino-1-(5-phospho-D-ribosyl)imidazole (carboxylase route)
Step 1 of 1: phosphoribosylaminoimidazole carboxylase (EC 4.1.1.21). Genes: ANOM_001055 (A0A0L1JFH8)
  5-amino-1-(5-phospho-D-ribosyl)imidazole-4-carboxylate + H(+) = 5-amino-1-(5-phospho-beta-D-ribosyl)imidazole + CO2 [RHEA:10792]

Sub-pathway: 5-amino-1-(5-phospho-D-ribosyl)imidazole-4-carboxamide from 5-amino-1-(5-phospho-D-ribosyl)imidazole-4-carboxylate
Step 2 of 2: adenylosuccinate lyase (EC 4.3.2.2). Genes: ANOM_010376 (A0A0L1IMN4)
  (2S)-2-[5-amino-1-(5-phospho-beta-D-ribosyl)imidazole-4-carboxamido]succinate = 5-amino-1-(5-phospho-beta-D-ribosyl)imidazole-4-carboxamide + fumarate [RHEA:23920]
  N(6)-(1,2-dicarboxyethyl)-AMP = fumarate + AMP [RHEA:16853]

Sub-pathway: IMP from 5-formamido-1-(5-phospho-D-ribosyl)imidazole-4-carboxamide
Step 1 of 1: IMP cyclohydrolase (EC 3.5.4.10); phosphoribosylaminoimidazolecarboxamide formyltransferase (EC 2.1.2.3). Genes: ANOM_000902 (A0A0L1JHA0)
  IMP + H2O = 5-formamido-1-(5-phospho-D-ribosyl)imidazole-4-carboxamide [RHEA:18445]
  (6R)-10-formyltetrahydrofolate + 5-amino-1-(5-phospho-beta-D-ribosyl)imidazole-4-carboxamide = 5-formamido-1-(5-phospho-D-ribosyl)imidazole-4-carboxamide + (6S)-5,6,7,8-tetrahydrofolate [RHEA:22192]

Sub-pathway: N(1)-(5-phospho-D-ribosyl)glycinamide from 5-phospho-alpha-D-ribose 1-diphosphate
Step 1 of 2: amidophosphoribosyltransferase (EC 2.4.2.14). Genes: ANOM_001404 (A0A0L1JFJ9)
  5-phospho-beta-D-ribosylamine + L-glutamate + diphosphate = 5-phospho-alpha-D-ribose 1-diphosphate + L-glutamine + H2O [RHEA:14905]

Not placed at a step:
Other members. Genes: ANOM_010142 (A0A0L1IRJ0)

Pathway: IMP biosynthesis via de novo pathway (purine metabolism) in Aspergillus nomiae NRRL 13137.
